Virion - Lassa virus and SFTS virus - Trachemys scripta elegans (red-eared slider)
KEGG pathway tst03273
Organism: Trachemys scripta elegans (red-eared slider) (Eukaryotes > Animals > Reptiles > Testudines)
Projected from a reference pathway through KEGG orthologs, so not all of it need apply to this organism.
Class: Genetic Information Processing > Information processing in viruses

Genes
DAG1 (117879854): dystroglycan 1 [K06265]
TFRC (117882566): transferrin receptor protein 1 [K06503]
LAMP1 (117870778): lysosome-associated membrane glycoprotein 1 [K06528]
LAMP2 (117882350): lysosome-associated membrane glycoprotein 2 isoform X1 [K06528]
117888586: hepatic lectin-like [K06563]
NRP2 (117885132): neuropilin-2 isoform X1 [K06819]
MYH9 (117880971): myosin-9 [K10352]
MYH11 (117883705): myosin-11 isoform X1 [K10352]
MYH10 (117887422): myosin-10 isoform X1 [K10352]
PCDH9 (117870904): protocadherin delta 1 [K16498]
PCDH20 (117870905): protocadherin delta 1 [K16498]
PCDH7 (117877823): protocadherin delta 1 [K16498]
PCDH1 (117881211): protocadherin delta 1 [K16498]
PCDH11X (117882353): protocadherin delta 1 [K16498]
